Organism: Setaria viridis
Source: PlantRegMap (part 1 of 3)
Method: promoter scan with the factor's binding motif, no further support

Genes with the motif in their promoter (4305):
Sevir.2G047300 Sevir.9G027100 Sevir.2G438000 Sevir.3G049300 Sevir.2G162200 Sevir.9G167900 Sevir.4G196900 Sevir.3G163000 Sevir.2G357600 Sevir.9G456100 Sevir.3G076200 Sevir.2G047200 Sevir.9G017700 Sevir.1G185500 Sevir.3G426300 Sevir.4G111100 Sevir.4G189800 Sevir.6G009000 Sevir.3G326000 Sevir.5G083400 Sevir.9G465400 Sevir.3G284800 Sevir.1G323400 Sevir.3G335900 Sevir.3G314000
Sevir.9G522700 Sevir.9G572700 Sevir.5G210900 Sevir.3G402200 Sevir.6G226000 Sevir.6G108900 Sevir.9G463600 Sevir.8G174000 Sevir.9G115700 Sevir.9G082500 Sevir.9G227400 Sevir.2G449800 Sevir.8G206100 Sevir.4G126800 Sevir.5G113600 Sevir.5G346400 Sevir.9G367500 Sevir.1G063500 Sevir.3G060900 Sevir.2G288700 Sevir.9G422200 Sevir.9G389000 Sevir.6G035100 Sevir.3G319200 Sevir.6G065900
Sevir.3G043300 Sevir.7G148100 Sevir.1G157000 Sevir.7G026100 Sevir.1G188600 Sevir.9G360100 Sevir.2G136500 Sevir.9G397400 Sevir.5G205200 Sevir.3G191800 Sevir.9G207600 Sevir.2G011900 Sevir.6G237300 Sevir.5G399800 Sevir.2G042900 Sevir.2G274100 Sevir.2G372800 Sevir.2G412500 Sevir.7G029300 Sevir.7G119600 Sevir.7G298600 Sevir.9G534800 Sevir.9G526500 Sevir.1G273700 Sevir.2G136100
Sevir.2G162300 Sevir.3G097600 Sevir.1G377300 Sevir.5G439200 Sevir.9G051300 Sevir.5G187400 Sevir.4G013000 Sevir.5G255800 Sevir.7G026700 Sevir.1G225000 Sevir.1G383300 Sevir.7G009900 Sevir.4G184300 Sevir.3G026300 Sevir.5G275700 Sevir.3G190100 Sevir.7G175600 Sevir.5G035800 Sevir.2G085700 Sevir.3G030900 Sevir.3G079600 Sevir.2G121200 Sevir.1G383100 Sevir.2G349900 Sevir.3G133300
Sevir.6G228400 Sevir.9G339200 Sevir.5G417800 Sevir.7G086600 Sevir.7G102600 Sevir.1G352800 Sevir.1G120700 Sevir.2G450500 Sevir.2G201100 Sevir.5G283900 Sevir.6G117100 Sevir.5G231300 Sevir.3G130100 Sevir.9G002500 Sevir.1G263000 Sevir.5G060500 Sevir.7G259200 Sevir.6G075400 Sevir.6G016900 Sevir.3G293200 Sevir.2G311300 Sevir.1G109100 Sevir.5G269600 Sevir.5G298600 Sevir.1G091800
Sevir.8G096000 Sevir.1G041800 Sevir.2G234200 Sevir.2G145100 Sevir.2G068500 Sevir.4G018800 Sevir.9G246600 Sevir.4G215200 Sevir.1G116800 Sevir.1G088000 Sevir.1G374300 Sevir.6G149500 Sevir.3G396700 Sevir.9G576000 Sevir.8G216200 Sevir.3G355900 Sevir.2G014800 Sevir.1G196100 Sevir.1G327600 Sevir.3G406400 Sevir.9G279100 Sevir.3G094500 Sevir.7G340600 Sevir.4G134100 Sevir.1G140800
Sevir.9G037000 Sevir.2G407500 Sevir.6G076800 Sevir.6G252600 Sevir.4G167100 Sevir.7G077300 Sevir.2G438600 Sevir.4G233600 Sevir.5G317400 Sevir.8G171400 Sevir.1G154200 Sevir.6G217200 Sevir.6G037500 Sevir.9G021000 Sevir.3G218000 Sevir.3G042500 Sevir.8G111600 Sevir.9G035000 Sevir.6G228600 Sevir.1G187300 Sevir.1G144700 Sevir.2G455800 Sevir.9G380100 Sevir.9G186700 Sevir.1G007700
Sevir.9G574900 Sevir.5G319000 Sevir.1G346700 Sevir.1G292100 Sevir.3G293400 Sevir.7G169300 Sevir.9G216700 Sevir.2G407300 Sevir.9G428700 Sevir.1G089400 Sevir.1G317300 Sevir.6G111300 Sevir.4G221300 Sevir.8G256300 Sevir.4G284100 Sevir.3G336500 Sevir.6G073100 Sevir.3G117100 Sevir.2G447500 Sevir.7G185700 Sevir.5G181100 Sevir.2G046400 Sevir.2G435500 Sevir.2G354300 Sevir.4G062600
Sevir.5G140100 Sevir.3G407200 Sevir.2G332500 Sevir.9G373000 Sevir.4G304700 Sevir.4G033100 Sevir.4G090300 Sevir.7G214800 Sevir.7G245500 Sevir.5G225400 Sevir.3G382500 Sevir.8G030400 Sevir.2G012800 Sevir.4G193600 Sevir.2G292300 Sevir.3G263200 Sevir.5G158300 Sevir.5G476300 Sevir.5G014500 Sevir.4G221400 Sevir.4G157800 Sevir.3G208000 Sevir.9G020800 Sevir.9G181900 Sevir.2G187600
Sevir.9G070200 Sevir.7G239500 Sevir.6G133600 Sevir.2G343700 Sevir.2G108200 Sevir.1G121300 Sevir.9G342700 Sevir.4G193400 Sevir.5G325500 Sevir.9G187200 Sevir.2G348600 Sevir.4G173100 Sevir.7G209900 Sevir.9G095700 Sevir.2G057900 Sevir.5G111700 Sevir.3G318200 Sevir.4G016500 Sevir.5G475200 Sevir.1G052600 Sevir.1G006800 Sevir.9G497600 Sevir.9G416700 Sevir.2G367100 Sevir.5G164400
Sevir.9G321000 Sevir.9G492500 Sevir.3G116600 Sevir.7G121100 Sevir.1G292700 Sevir.2G423500 Sevir.2G111200 Sevir.4G241900 Sevir.1G078900 Sevir.3G221500 Sevir.7G119200 Sevir.2G162900 Sevir.2G161500 Sevir.5G331000 Sevir.8G160200 Sevir.5G414300 Sevir.8G076200 Sevir.4G087500 Sevir.3G166200 Sevir.8G194100 Sevir.7G265800 Sevir.4G037600 Sevir.8G219200 Sevir.6G007000 Sevir.8G136200
Sevir.9G140600 Sevir.8G134000 Sevir.5G022800 Sevir.1G000900 Sevir.8G209600 Sevir.8G146600 Sevir.6G018200 Sevir.8G004300 Sevir.4G281000 Sevir.4G081900 Sevir.7G166000 Sevir.5G049800 Sevir.7G022800 Sevir.8G248600 Sevir.8G181400 Sevir.4G176300 Sevir.5G112600 Sevir.1G056900 Sevir.4G063100 Sevir.6G026200 Sevir.4G045000 Sevir.3G176500 Sevir.8G023500 Sevir.1G038500 Sevir.5G072200
Sevir.5G219300 Sevir.5G445500 Sevir.7G097800 Sevir.2G402800 Sevir.2G036000 Sevir.5G208700 Sevir.5G053100 Sevir.2G178800 Sevir.9G583400 Sevir.5G323600 Sevir.5G205300 Sevir.9G137200 Sevir.3G310100 Sevir.8G113600 Sevir.4G028900 Sevir.7G217100 Sevir.6G142100 Sevir.7G003700 Sevir.3G060800 Sevir.2G272100 Sevir.6G100400 Sevir.6G102000 Sevir.8G189200 Sevir.8G067600 Sevir.6G195300
Sevir.9G120800 Sevir.2G228000 Sevir.1G106600 Sevir.3G040900 Sevir.2G137800 Sevir.6G162100 Sevir.4G281600 Sevir.2G129500 Sevir.7G329600 Sevir.9G069900 Sevir.2G310700 Sevir.3G391800 Sevir.2G371500 Sevir.2G432500 Sevir.2G182200 Sevir.4G057400 Sevir.3G095500 Sevir.9G239200 Sevir.1G108300 Sevir.1G221000 Sevir.9G138000 Sevir.2G288000 Sevir.2G374500 Sevir.3G073000 Sevir.3G106800
Sevir.3G161700 Sevir.6G193700 Sevir.1G120000 Sevir.4G229500 Sevir.3G192100 Sevir.2G269200 Sevir.5G268100 Sevir.1G022200 Sevir.8G144900 Sevir.2G401700 Sevir.1G105700 Sevir.5G046300 Sevir.9G314300 Sevir.2G133500 Sevir.1G201600 Sevir.5G266400 Sevir.3G032100 Sevir.5G252600 Sevir.2G077100 Sevir.9G142400 Sevir.8G176200 Sevir.4G087300 Sevir.3G219100 Sevir.5G169600 Sevir.9G168700
Sevir.8G238500 Sevir.5G387900 Sevir.9G396700 Sevir.9G122500 Sevir.3G020400 Sevir.9G218200 Sevir.2G169000 Sevir.2G040500 Sevir.7G162900 Sevir.6G063200 Sevir.J003900 Sevir.3G322700 Sevir.3G045200 Sevir.5G344300 Sevir.1G063100 Sevir.2G110700 Sevir.1G314200 Sevir.9G380800 Sevir.1G231000 Sevir.6G078100 Sevir.7G309700 Sevir.7G002000 Sevir.3G043000 Sevir.7G297400 Sevir.5G018500
Sevir.4G069200 Sevir.8G126300 Sevir.6G232500 Sevir.2G076900 Sevir.8G008200 Sevir.9G085100 Sevir.3G003900 Sevir.4G218600 Sevir.3G155400 Sevir.3G259800 Sevir.5G409300 Sevir.9G527400 Sevir.1G196800 Sevir.2G122700 Sevir.9G267100 Sevir.9G097200 Sevir.9G083800 Sevir.J006000 Sevir.5G002600 Sevir.2G351500 Sevir.1G168100 Sevir.1G024200 Sevir.8G057000 Sevir.9G223800 Sevir.3G427500
Sevir.5G275300 Sevir.6G143000 Sevir.9G376400 Sevir.1G024600 Sevir.8G034600 Sevir.4G215800 Sevir.1G117300 Sevir.5G035700 Sevir.6G151400 Sevir.7G241300 Sevir.3G254600 Sevir.8G199200 Sevir.2G014000 Sevir.3G106900 Sevir.8G140900 Sevir.4G131900 Sevir.4G139400 Sevir.1G308800 Sevir.9G176500 Sevir.3G348600 Sevir.7G298900 Sevir.4G269600 Sevir.5G268700 Sevir.3G134500 Sevir.4G092400
Sevir.4G235000 Sevir.9G578900 Sevir.2G051700 Sevir.8G247400 Sevir.3G056300 Sevir.5G070300 Sevir.6G101200 Sevir.7G084400 Sevir.9G300800 Sevir.8G045600 Sevir.3G393600 Sevir.3G027100 Sevir.5G444300 Sevir.1G037000 Sevir.5G041600 Sevir.4G279600 Sevir.2G238800 Sevir.1G326600 Sevir.7G198100 Sevir.1G098000 Sevir.8G201200 Sevir.9G385400 Sevir.2G423000 Sevir.5G051400 Sevir.7G149700
Sevir.5G411200 Sevir.6G118300 Sevir.3G318300 Sevir.9G191400 Sevir.4G215900 Sevir.9G493000 Sevir.3G205900 Sevir.1G121500 Sevir.2G073200 Sevir.4G182000 Sevir.5G007800 Sevir.1G352000 Sevir.4G021700 Sevir.2G380200 Sevir.9G251400 Sevir.7G107000 Sevir.6G019500 Sevir.9G483700 Sevir.7G333500 Sevir.3G206800 Sevir.2G099700 Sevir.7G306300 Sevir.3G166800 Sevir.7G071900 Sevir.6G153400
Sevir.2G042000 Sevir.9G060200 Sevir.7G077600 Sevir.4G239900 Sevir.7G087200 Sevir.2G032300 Sevir.9G534600 Sevir.2G113300 Sevir.9G232200 Sevir.1G272800 Sevir.7G096200 Sevir.2G284700 Sevir.9G220000 Sevir.2G017700 Sevir.5G450100 Sevir.7G298300 Sevir.2G005900 Sevir.3G002700 Sevir.1G101700 Sevir.3G144300 Sevir.8G011500 Sevir.6G212600 Sevir.6G163800 Sevir.2G201800 Sevir.6G035000
Sevir.4G211400 Sevir.4G107700 Sevir.9G331600 Sevir.9G070900 Sevir.3G101600 Sevir.9G456300 Sevir.7G117000 Sevir.9G358800 Sevir.1G362200 Sevir.5G042500 Sevir.3G262600 Sevir.7G008300 Sevir.8G262200 Sevir.4G215100 Sevir.8G209400 Sevir.4G032000 Sevir.1G114500 Sevir.2G104800 Sevir.1G233000 Sevir.5G108100 Sevir.5G029600 Sevir.5G188900 Sevir.7G153600 Sevir.1G198400 Sevir.3G405500
Sevir.2G308100 Sevir.9G120700 Sevir.4G201700 Sevir.3G141200 Sevir.9G344100 Sevir.6G149400 Sevir.7G321100 Sevir.4G058300 Sevir.4G003800 Sevir.7G290600 Sevir.9G293400 Sevir.8G061200 Sevir.3G194900 Sevir.2G332700 Sevir.4G245900 Sevir.7G311100 Sevir.3G398000 Sevir.5G418900 Sevir.1G223300 Sevir.6G012100 Sevir.9G079000 Sevir.9G182800 Sevir.6G023300 Sevir.5G186200 Sevir.2G298000
Sevir.7G026400 Sevir.7G157600 Sevir.4G288900 Sevir.4G045400 Sevir.8G029300 Sevir.2G357500 Sevir.2G427700 Sevir.6G252000 Sevir.5G008100 Sevir.4G005600 Sevir.5G310200 Sevir.2G071800 Sevir.2G018400 Sevir.9G154000 Sevir.2G208000 Sevir.5G389700 Sevir.7G072400 Sevir.8G256700 Sevir.9G150800 Sevir.9G022500 Sevir.3G330000 Sevir.7G129600 Sevir.1G359400 Sevir.2G140300 Sevir.7G284000
Sevir.3G404900 Sevir.7G249700 Sevir.9G411600 Sevir.3G247900 Sevir.5G273900 Sevir.2G374800 Sevir.9G131900 Sevir.5G285100 Sevir.2G248000 Sevir.3G127200 Sevir.7G221000 Sevir.7G253800 Sevir.9G191500 Sevir.3G227500 Sevir.5G177500 Sevir.9G154800 Sevir.1G166100 Sevir.5G173900 Sevir.9G414400 Sevir.1G296600 Sevir.1G350700 Sevir.1G259000 Sevir.6G085500 Sevir.6G140300 Sevir.6G055200
Sevir.8G024900 Sevir.J011200 Sevir.7G035400 Sevir.2G144300 Sevir.4G067600 Sevir.5G208800 Sevir.6G206200 Sevir.6G088100 Sevir.4G031600 Sevir.9G484800 Sevir.2G407900 Sevir.6G029900 Sevir.4G129500 Sevir.3G221900 Sevir.4G034600 Sevir.3G170800 Sevir.5G255900 Sevir.4G303700 Sevir.9G330100 Sevir.2G280200 Sevir.1G085300 Sevir.2G038700 Sevir.8G179700 Sevir.4G030100 Sevir.4G193000
Sevir.7G146500 Sevir.9G352400 Sevir.5G451300 Sevir.1G049500 Sevir.3G085900 Sevir.4G140300 Sevir.6G208100 Sevir.4G247500 Sevir.8G026300 Sevir.4G227400 Sevir.2G233600 Sevir.7G202100 Sevir.7G070400 Sevir.9G338400 Sevir.1G039400 Sevir.9G249800 Sevir.9G021900 Sevir.7G037700 Sevir.9G001800 Sevir.5G044400 Sevir.2G341000 Sevir.9G308200 Sevir.2G357800 Sevir.1G216300 Sevir.2G188700
Sevir.4G258100 Sevir.9G481000 Sevir.2G090200 Sevir.1G074800 Sevir.2G224400 Sevir.3G130500 Sevir.3G166400 Sevir.4G204300 Sevir.1G051900 Sevir.8G199300 Sevir.7G322800 Sevir.4G098600 Sevir.7G175500 Sevir.1G227800 Sevir.5G092000 Sevir.2G161800 Sevir.7G150400 Sevir.5G277600 Sevir.4G060900 Sevir.5G473300 Sevir.7G191400 Sevir.2G110500 Sevir.7G328100 Sevir.8G172100 Sevir.5G397800
Sevir.4G142500 Sevir.3G164100 Sevir.4G095000 Sevir.1G119300 Sevir.5G293900 Sevir.3G073800 Sevir.6G259700 Sevir.1G343000 Sevir.2G219500 Sevir.6G209800 Sevir.1G118800 Sevir.8G138100 Sevir.3G197800 Sevir.9G168900 Sevir.8G213500 Sevir.6G203100 Sevir.2G199000 Sevir.9G249900 Sevir.2G409500 Sevir.9G352600 Sevir.3G157100 Sevir.4G037500 Sevir.9G159700 Sevir.9G389400 Sevir.5G253000
Sevir.4G162200 Sevir.2G020800 Sevir.1G268300 Sevir.3G037700 Sevir.7G099200 Sevir.3G216200 Sevir.1G011500 Sevir.4G134800 Sevir.9G280200 Sevir.8G124200 Sevir.3G007500 Sevir.2G216600 Sevir.8G155900 Sevir.3G022100 Sevir.7G016000 Sevir.3G383900 Sevir.2G242000 Sevir.9G178400 Sevir.5G247900 Sevir.7G077400 Sevir.3G404700 Sevir.2G311100 Sevir.5G294900 Sevir.5G256600 Sevir.9G369400
Sevir.8G064800 Sevir.9G292300 Sevir.7G092600 Sevir.2G051800 Sevir.4G179500 Sevir.7G155500 Sevir.3G401000 Sevir.9G182000 Sevir.8G190000 Sevir.4G191200 Sevir.8G161400 Sevir.2G145700 Sevir.5G054200 Sevir.5G190900 Sevir.6G080700 Sevir.5G476400 Sevir.3G372900 Sevir.3G375400 Sevir.9G004200 Sevir.7G093700 Sevir.3G356500 Sevir.6G047400 Sevir.3G246800 Sevir.1G343700 Sevir.9G348600
Sevir.5G335700 Sevir.5G125300 Sevir.7G134000 Sevir.6G033100 Sevir.1G276500 Sevir.9G000500 Sevir.2G431500 Sevir.4G062800 Sevir.1G105000 Sevir.9G425700 Sevir.3G347300 Sevir.2G196400 Sevir.4G231800 Sevir.9G488200 Sevir.7G149100 Sevir.8G126000 Sevir.1G266100 Sevir.5G215300 Sevir.5G473000 Sevir.J003200 Sevir.6G227100 Sevir.5G305000 Sevir.3G085100 Sevir.J007100 Sevir.1G160500
Sevir.6G032500 Sevir.1G075000 Sevir.6G203300 Sevir.9G238200 Sevir.9G480500 Sevir.4G008200 Sevir.1G176500 Sevir.1G010400 Sevir.9G354800 Sevir.8G191600 Sevir.9G487300 Sevir.9G536600 Sevir.6G161000 Sevir.8G206800 Sevir.3G173100 Sevir.3G169300 Sevir.5G059300 Sevir.4G280400 Sevir.1G387200 Sevir.9G341000 Sevir.9G011800 Sevir.1G230100 Sevir.4G027200 Sevir.3G132000 Sevir.9G103700
Sevir.9G430800 Sevir.7G180400 Sevir.9G334800 Sevir.9G070600 Sevir.3G199900 Sevir.8G224200 Sevir.1G245700 Sevir.8G004800 Sevir.1G051600 Sevir.4G230300 Sevir.1G208300 Sevir.9G392900 Sevir.4G079400 Sevir.8G028900 Sevir.5G152100 Sevir.9G182200 Sevir.7G082700 Sevir.5G173200 Sevir.2G049000 Sevir.7G258600 Sevir.5G236000 Sevir.5G091300 Sevir.4G020300 Sevir.5G338500 Sevir.8G151200
Sevir.3G075000 Sevir.8G044600 Sevir.1G155300 Sevir.3G388600 Sevir.9G566300 Sevir.7G238700 Sevir.1G177000 Sevir.6G019700 Sevir.4G277600 Sevir.9G095900 Sevir.4G025400 Sevir.2G272300 Sevir.9G124600 Sevir.7G277900 Sevir.2G084800 Sevir.9G375400 Sevir.8G179800 Sevir.8G005200 Sevir.3G307700 Sevir.7G000500 Sevir.7G005100 Sevir.9G332800 Sevir.1G219200 Sevir.2G317600 Sevir.8G218000
Sevir.2G372700 Sevir.2G255200 Sevir.5G371500 Sevir.3G157600 Sevir.3G339400 Sevir.4G266600 Sevir.2G206800 Sevir.9G008800 Sevir.7G002300 Sevir.2G042400 Sevir.6G218800 Sevir.9G362900 Sevir.5G190500 Sevir.1G382900 Sevir.2G280500 Sevir.7G027400 Sevir.9G557200 Sevir.1G166300 Sevir.2G179300 Sevir.2G409000 Sevir.4G199600 Sevir.3G159400 Sevir.6G152200 Sevir.7G143200 Sevir.5G123700
Sevir.3G187100 Sevir.2G055700 Sevir.8G085000 Sevir.7G199300 Sevir.7G113200 Sevir.5G359200 Sevir.6G030300 Sevir.2G249700 Sevir.3G177100 Sevir.1G273600 Sevir.3G028500 Sevir.2G391800 Sevir.3G255700 Sevir.4G257300 Sevir.1G073100 Sevir.3G257600 Sevir.7G293900 Sevir.4G274800 Sevir.3G335000 Sevir.9G260300 Sevir.3G204700 Sevir.2G432400 Sevir.5G046000 Sevir.5G143200 Sevir.6G133400
Sevir.2G306600 Sevir.3G121800 Sevir.7G073400 Sevir.7G284400 Sevir.9G246200 Sevir.4G124200 Sevir.2G179100 Sevir.5G433400 Sevir.5G094900 Sevir.2G026000 Sevir.7G218800 Sevir.3G387900 Sevir.4G074000 Sevir.6G209100 Sevir.2G352300 Sevir.5G040000 Sevir.9G062800 Sevir.9G283900 Sevir.4G191600 Sevir.2G126300 Sevir.4G135500 Sevir.3G295900 Sevir.6G048700 Sevir.2G049900 Sevir.2G411600
Sevir.2G076800 Sevir.4G170200 Sevir.6G143300 Sevir.6G098200 Sevir.4G300600 Sevir.1G364000 Sevir.3G131000 Sevir.3G252200 Sevir.9G508200 Sevir.5G058600 Sevir.1G052500 Sevir.9G014600 Sevir.4G295600 Sevir.4G050100 Sevir.1G011100 Sevir.5G130700 Sevir.2G341900 Sevir.9G487700 Sevir.2G053600 Sevir.9G282100 Sevir.2G015100 Sevir.2G380800 Sevir.2G382600 Sevir.6G174900 Sevir.4G222800
Sevir.3G054200 Sevir.2G285600 Sevir.6G128800 Sevir.6G204900 Sevir.7G298400 Sevir.2G317500 Sevir.4G025000 Sevir.8G054800 Sevir.2G441800 Sevir.2G232000 Sevir.2G408900 Sevir.2G175700 Sevir.5G225200 Sevir.3G012700 Sevir.9G177900 Sevir.9G013600 Sevir.4G073000 Sevir.9G363200 Sevir.2G339700 Sevir.2G039600 Sevir.5G178500 Sevir.3G121500 Sevir.2G144900 Sevir.9G016300 Sevir.4G209300
Sevir.2G027000 Sevir.3G270300 Sevir.6G222600 Sevir.4G251200 Sevir.7G281600 Sevir.5G308400 Sevir.6G168000 Sevir.3G377500 Sevir.1G089200 Sevir.7G027100 Sevir.2G020300 Sevir.3G279000 Sevir.9G059900 Sevir.5G022200 Sevir.1G375500 Sevir.9G370600 Sevir.5G435400 Sevir.9G158200 Sevir.1G058200 Sevir.7G125600 Sevir.5G263900 Sevir.2G167500 Sevir.4G283700 Sevir.5G100600 Sevir.6G103600
Sevir.4G096900 Sevir.8G055400 Sevir.5G381900 Sevir.7G200000 Sevir.5G244200 Sevir.3G126300 Sevir.6G086700 Sevir.9G065300 Sevir.1G097200 Sevir.4G035800 Sevir.3G376400 Sevir.7G321800 Sevir.6G081400 Sevir.4G240900 Sevir.7G051600 Sevir.5G335600 Sevir.4G226700 Sevir.1G350600 Sevir.5G245400 Sevir.6G031800 Sevir.4G114100 Sevir.7G249500 Sevir.7G071100 Sevir.2G259400 Sevir.6G098400
Sevir.9G233700 Sevir.4G175900 Sevir.9G170200 Sevir.9G168400 Sevir.7G096500 Sevir.6G154200 Sevir.2G456700 Sevir.8G070300 Sevir.2G174900 Sevir.4G204800 Sevir.6G019100 Sevir.9G194900 Sevir.5G103900 Sevir.6G038600 Sevir.9G063100 Sevir.3G273700 Sevir.9G288000 Sevir.5G333600 Sevir.3G271200 Sevir.9G023700 Sevir.2G021000 Sevir.8G048800 Sevir.4G015400 Sevir.1G128100 Sevir.8G049700
Sevir.9G169600 Sevir.2G076300 Sevir.3G335100 Sevir.9G284700 Sevir.9G260500 Sevir.8G154000 Sevir.1G134100 Sevir.2G321600 Sevir.3G100700 Sevir.1G258700 Sevir.3G055500 Sevir.2G404800 Sevir.6G082100 Sevir.3G193000 Sevir.7G082900 Sevir.4G197600 Sevir.2G018900 Sevir.9G112400 Sevir.9G497800 Sevir.2G074700 Sevir.6G213500 Sevir.4G268600 Sevir.1G296000 Sevir.9G264900 Sevir.8G238300
Sevir.9G249100 Sevir.8G190400 Sevir.5G169500 Sevir.9G468000 Sevir.2G211000 Sevir.6G017400 Sevir.6G181400 Sevir.4G094200 Sevir.2G259800 Sevir.3G239800 Sevir.7G107700 Sevir.2G299200 Sevir.2G056700 Sevir.3G192500 Sevir.2G347900 Sevir.2G044200 Sevir.7G302400 Sevir.7G034200 Sevir.2G069200 Sevir.8G205400 Sevir.6G186100 Sevir.2G261200 Sevir.2G274800 Sevir.4G122000 Sevir.8G116300
Sevir.7G132200 Sevir.9G143900 Sevir.4G267500 Sevir.5G439300 Sevir.6G049600 Sevir.7G245100 Sevir.9G095100 Sevir.7G287700 Sevir.7G270000 Sevir.9G280700 Sevir.2G102900 Sevir.4G110700 Sevir.7G195700 Sevir.7G206100 Sevir.9G547900 Sevir.6G260400 Sevir.8G023600 Sevir.3G366800 Sevir.2G187800 Sevir.6G122300 Sevir.9G184900 Sevir.9G380200 Sevir.7G182700 Sevir.7G034600 Sevir.2G013000
Sevir.9G096700 Sevir.4G222100 Sevir.1G067900 Sevir.7G250800 Sevir.1G336100 Sevir.7G041700 Sevir.2G380900 Sevir.2G341800 Sevir.1G127300 Sevir.6G006300 Sevir.1G319300 Sevir.3G027200 Sevir.9G191000 Sevir.9G218600 Sevir.3G422100 Sevir.8G036900 Sevir.7G295900 Sevir.5G434700 Sevir.J009400 Sevir.8G042900 Sevir.2G438500 Sevir.9G109700 Sevir.7G180800 Sevir.9G442900 Sevir.9G049600
Sevir.3G187000 Sevir.6G184700 Sevir.3G326900 Sevir.5G128400 Sevir.9G139500 Sevir.7G182600 Sevir.1G112900 Sevir.9G117800 Sevir.2G231200 Sevir.5G437900 Sevir.7G111600 Sevir.8G032000 Sevir.7G044200 Sevir.6G051300 Sevir.4G141100 Sevir.9G310000 Sevir.5G142600 Sevir.8G102500 Sevir.1G243200 Sevir.9G447000 Sevir.2G265000 Sevir.6G052300 Sevir.7G224700 Sevir.7G311700 Sevir.4G029900
Sevir.1G319700 Sevir.2G053400 Sevir.2G046100 Sevir.4G026200 Sevir.1G375300 Sevir.5G468200 Sevir.4G049300 Sevir.9G306300 Sevir.6G187200 Sevir.3G348700 Sevir.9G453600 Sevir.7G086700 Sevir.8G244200 Sevir.8G057600 Sevir.5G208400 Sevir.J011000 Sevir.9G248900 Sevir.2G137000 Sevir.6G229600 Sevir.1G381300 Sevir.2G287900 Sevir.1G058700 Sevir.4G269700 Sevir.5G013300 Sevir.7G141200
Sevir.7G044600 Sevir.6G167200 Sevir.1G077800 Sevir.2G208800 Sevir.8G256600 Sevir.9G027200 Sevir.1G064500 Sevir.6G065200 Sevir.3G043400 Sevir.3G281300 Sevir.2G346000 Sevir.9G327600 Sevir.5G094600 Sevir.7G065400 Sevir.4G074400 Sevir.9G344300 Sevir.2G072300 Sevir.5G100100 Sevir.5G182400 Sevir.5G260200 Sevir.5G259400 Sevir.9G389600 Sevir.5G397300 Sevir.9G276700 Sevir.4G049600
Sevir.5G110100 Sevir.7G217200 Sevir.1G252000 Sevir.8G060800 Sevir.5G008200 Sevir.9G121100 Sevir.7G320200 Sevir.5G192500 Sevir.3G292200 Sevir.7G055700 Sevir.7G100800 Sevir.3G420200 Sevir.2G188200 Sevir.6G189000 Sevir.5G023500 Sevir.7G145900 Sevir.3G294900 Sevir.4G157000 Sevir.1G180900 Sevir.7G262200 Sevir.6G100300 Sevir.5G088100 Sevir.3G079000 Sevir.7G183000 Sevir.3G356600
Sevir.8G137200 Sevir.2G453900 Sevir.8G205000 Sevir.2G289100 Sevir.1G258500 Sevir.8G022900 Sevir.5G422200 Sevir.8G045000 Sevir.3G137300 Sevir.8G000100 Sevir.2G448100 Sevir.1G132500 Sevir.2G096300 Sevir.5G337600 Sevir.9G367400 Sevir.2G216000 Sevir.2G311500 Sevir.9G449200 Sevir.1G294600 Sevir.8G130300 Sevir.9G019900 Sevir.2G220000 Sevir.3G360600 Sevir.3G152400 Sevir.5G170000
Sevir.5G028100 Sevir.3G010400 Sevir.2G189200 Sevir.3G358500 Sevir.8G038100 Sevir.2G181400 Sevir.7G026200 Sevir.3G009800 Sevir.9G298000 Sevir.3G375000 Sevir.3G334800 Sevir.7G087300 Sevir.5G179600 Sevir.8G152900 Sevir.5G350200 Sevir.2G440000 Sevir.5G126800 Sevir.9G066100 Sevir.6G174600 Sevir.5G200300 Sevir.5G083200 Sevir.3G382300 Sevir.4G276600 Sevir.1G156100 Sevir.4G029000
Sevir.2G338000 Sevir.7G109200 Sevir.J005700 Sevir.7G264600 Sevir.9G011200 Sevir.6G248800 Sevir.3G130700 Sevir.7G165700 Sevir.9G398900 Sevir.3G364200 Sevir.9G570300 Sevir.2G030100 Sevir.9G176000 Sevir.3G256800 Sevir.6G047600 Sevir.6G100500 Sevir.8G104400 Sevir.3G355200 Sevir.3G192300 Sevir.7G340300 Sevir.2G323800 Sevir.3G091700 Sevir.9G006900 Sevir.7G296500 Sevir.2G037500
Sevir.4G286800 Sevir.5G401600 Sevir.8G023800 Sevir.4G261100 Sevir.7G202300 Sevir.4G072000 Sevir.3G070900 Sevir.8G093600 Sevir.1G139200 Sevir.9G224100 Sevir.6G045600 Sevir.6G260000 Sevir.2G379400 Sevir.1G011000 Sevir.5G042700 Sevir.2G165500 Sevir.9G475900 Sevir.9G120200 Sevir.1G025700 Sevir.6G235100 Sevir.8G056900 Sevir.3G351300 Sevir.2G122600 Sevir.7G231100 Sevir.2G363400
Sevir.2G332900 Sevir.6G067700 Sevir.4G021000 Sevir.8G160900 Sevir.5G366300 Sevir.9G505600 Sevir.3G418500 Sevir.9G224700 Sevir.9G000400 Sevir.1G370000 Sevir.8G077800 Sevir.9G126500 Sevir.9G209300 Sevir.8G233700 Sevir.9G249600 Sevir.5G409000 Sevir.8G039200 Sevir.7G011400 Sevir.2G177000 Sevir.1G112800 Sevir.2G222900 Sevir.5G217700 Sevir.7G215500 Sevir.1G030100 Sevir.1G298300
Sevir.6G222700 Sevir.1G284100 Sevir.2G217400 Sevir.7G250300 Sevir.2G075500 Sevir.4G165300 Sevir.4G110900 Sevir.9G185500 Sevir.7G069800 Sevir.6G249200 Sevir.9G301700 Sevir.7G083100 Sevir.5G463800 Sevir.2G286000 Sevir.6G020000 Sevir.3G224800 Sevir.3G196600 Sevir.J002500 Sevir.4G043600 Sevir.1G162300 Sevir.1G156000 Sevir.6G028000 Sevir.5G071100 Sevir.8G144200 Sevir.6G078000
Sevir.7G061600 Sevir.3G403600 Sevir.3G420300 Sevir.1G278100 Sevir.4G062500 Sevir.5G190800 Sevir.6G142000 Sevir.3G144000 Sevir.9G128600 Sevir.9G365800 Sevir.5G226100 Sevir.4G234500 Sevir.7G132100 Sevir.6G221300 Sevir.4G061200 Sevir.7G269200 Sevir.9G490400 Sevir.9G175800 Sevir.5G256300 Sevir.4G034100 Sevir.1G091200 Sevir.9G158600 Sevir.7G073000 Sevir.8G194300 Sevir.1G105500

Regulon: Sevir.1G055400 targets
